# developmental and epileptic encephalopathy 76

Organism: Mus musculus
Source: Rat Genome Database disease ontology annotations
Evidence codes: ISO sequence orthology

A developmental and epileptic encephalopathy characterized by early-onset, usually refractory, seizures, severely delayed global development, hypotonia, peripheral spasticity, and abnormalities on brain imaging that has material basis in homozygous or compound heterozygous mutation in the ACTL6B gene on chromosome 7q22.1.

Genes annotated directly (1):
- Actl6b (actin-like 6B): ISO from OMIM; ISO from ClinVar PMID:23525042

Identifier: DOID:0112212
Synonyms: ACTL6B-RELATED RECESSIVE EPILEPSY; DECAM; DEE76; developmental delay, epileptic encephalopathy, cerebral atrophy, and abnormal myelination; developmental delay, epileptic endephalopathy, cerebral atrophy, and abnormal myelination; early infantile epileptic encephalopathy 76
Parent terms: is a early infantile epileptic encephalopathy; is a autosomal recessive disease; is a developmental and epileptic encephalopathy
